RNA biosynthesis > transcriptional regulation > WRKY transcription factor activity > transcription factor (WRKY)
Punica granatum, MapMan bin assignment (PLAZA 5.0)

Identifier: 15.5.22.1
Parent bin: RNA biosynthesis > transcriptional regulation > WRKY transcription factor activity

Genes assigned to this bin (69):
PGR004G1109, PGR083G1551, PGR004G2542, PGR083G1915, PGR004G2407, PGR031G3564, PGR004G2508, PGR031G0148, PGR031G0235, PGR083G2882, PGR119G1203, PGR044G1361, PGR142G3437, PGR042G1776, PGR004G1592, PGR083G1412, PGR004G2609, PGR031G1176, PGR044G1865, PGR102G2869, PGR119G0640, PGR031G0614, PGR031G3004, PGR044G0065, PGR083G1957,
PGR102G1929, PGR102G1212, PGR102G3182, PGR044G1842, PGR083G2030, PGR031G3211, PGR142G1565, PGR142G0939, PGR042G3699, PGR044G2301, PGR004G2781, PGR031G1790, PGR102G2639, PGR142G0703, PGR142G3619, PGR031G3495, PGR004G2227, PGR016G0004, PGR004G2790, PGR102G1827, PGR119G0435, PGR083G2605, PGR142G3555, PGR142G0582, PGR142G1581,
PGR031G3384, PGR042G2536, PGR142G1026, PGR042G0201, PGR042G2596, PGR142G0462, PGR044G1158, PGR004G0974, PGR102G0610, PGR119G2267, PGR031G0485, PGR004G2458, PGR042G0927, PGR004G1084, PGR042G2201, PGR042G3582, PGR102G1030, PGR083G0434, PGR042G0541
